L-serine biosynthesis in Chryseobacterium taeanense

Class: Amino-acid biosynthesis. Proteins placed by automatic annotation (unreviewed entries).

Sub-pathway: L-serine from 3-phospho-D-glycerate
Step 2 of 3: phosphoserine transaminase (EC 2.6.1.52). Genes: serC (SAMN05421846_102182, A0A1G8FKS9)
  O-phospho-L-serine + 2-oxoglutarate = 3-phosphooxypyruvate + L-glutamate [RHEA:14329]
  4-(phosphooxy)-L-threonine + 2-oxoglutarate = (R)-3-hydroxy-2-oxo-4-phosphooxybutanoate + L-glutamate [RHEA:16573]
